Organism: Aneurinibacillus aneurinilyticus ATCC 12856. Proteins placed by automatic annotation (unreviewed entries).

Sub-pathway: prephenate from chorismate
Step 1 of 1: chorismate mutase (EC 5.4.99.5). Genes: HMPREF0083_03640 (U1X1G7)
  chorismate = prephenate [RHEA:13897]

Pathway: prephenate biosynthesis (metabolic intermediate biosynthesis) in Aneurinibacillus aneurinilyticus ATCC 12856.
